Glyoxylate cycle in Aquisalinus flavus

Class: Carbohydrate metabolism. Proteins placed by automatic annotation (unreviewed entries).

Sub-pathway: (S)-malate from isocitrate
Step 2 of 2: malate synthase (EC 2.3.3.9). Genes: aceB (GCM10011342_09430, A0A8J2V5I6)
  glyoxylate + acetyl-CoA + H2O = (S)-malate + CoA + H(+) [RHEA:18181]
